Tyrosine, Tryptophan, and Phenylalanine Metabolism in Brevinema andersonii ATCC 43811
Subsystem of EMBL GEMs Brevinema andersonii ATCC 43811, a genome-scale metabolic model of Brevinema andersonii ATCC 43811. It holds 3 reactions and 1 gene.
The model file names no subsystems; reactions are grouped by the subsystem or pathway that their identifiers have in BiGG, VMH, KEGG or MetaCyc, so a group may be only a fragment of its pathway.

1. Indolepyruvate ferredoxin oxidoreductase (IORb)
   CoA + Indolepyruvate + Ferredoxin (oxidized form 4:2) <-> CO2 + H+ + Ferredoxin (reduced form 4:2) + S-2-(indol-3-yl)acetyl-CoA  (cytosol)

2. Phenylalanine transaminase (PHETA1), EC 2.6.1.9
   2-Oxoglutarate + L-Phenylalanine <-> L-Glutamate + Phenylpyruvate  (cytosol)
   Genes: WP_092317372.1

3. Tyrosine transaminase (TYRTA), EC 2.6.1.1, 2.6.1.5, 2.6.1.57
   2-Oxoglutarate + L-Tyrosine <-> 3-(4-Hydroxyphenyl)pyruvate + L-Glutamate  (cytosol)
   Genes: WP_092317372.1